Organism: Flavisolibacter tropicus. Proteins placed by automatic annotation (unreviewed entries).

Sub-pathway: menaquinol from 1,4-dihydroxy-2-naphthoate
Step 2 of 2: demethylmenaquinone methyltransferase (EC 2.1.1.163). Genes: menG (SY85_08735, A0A172TUL6)
  a 2-demethylmenaquinol + S-adenosyl-L-methionine = a menaquinol + S-adenosyl-L-homocysteine + H(+) [RHEA:42640]

Not placed at a step:
Member: futalosine hydrolase (EC 3.2.2.26). Genes: mqnB (SY85_08220, A0A172TU07)
  futalosine + H2O = dehypoxanthine futalosine + hypoxanthine [RHEA:25904]
Member: aminodeoxyfutalosine synthase (EC 2.5.1.120). Genes: mqnE (SY85_04225, A0A172TRV6)
  3-[(1-carboxyvinyl)-oxy]benzoate + S-adenosyl-L-methionine + H2O = 6-amino-6-deoxyfutalosine + hydrogencarbonate + L-methionine + H(+) [RHEA:33075]
Member: chorismate dehydratase (EC 4.2.1.151). Genes: mqnA (SY85_05635, A0A172U2F2)
  chorismate = 3-[(1-carboxyvinyl)-oxy]benzoate + H2O [RHEA:40051]

Pathway: menaquinone biosynthesis (quinol/quinone metabolism) in Flavisolibacter tropicus.
